Pathway: Two-component system - Aneurinibacillus soli
KEGG pathway asoc02020
Organism: Aneurinibacillus soli (Prokaryotes > Bacteria > Bacilli > Aneurinibacillus)
The steps and any description are KEGG's general ones. This genome's genes are matched to them by orthology.
Class: Environmental Information Processing > Signal transduction

Two-component signal transduction systems enable bacteria to sense, respond, and adapt to changes in their environment or in their intracellular state. Each two-component system consists of a sensor protein-histidine kinase (HK) and a response regulator (RR). In the prototypical two-component pathway, the sensor HK phosphorylates its own conserved His residue in response to a signal(s) in the environment. Subsequently, the phosphoryl group of HK is transferred onto a specific Asp residue on the RR. The activated RR can then effect changes in cellular physiology, often by regulating gene expression. Two-component pathways thus often enable cells to sense and respond to stimuli by inducing changes in transcription.

Interactions and regulation (reference wiring, genes placed by orthology):
Orthophosphate is linked to phoR_3 (relation type not given).
phoR_3 activates phoP by phosphorylation.
cssS activates cssR by phosphorylation.
cssR induces expression of htrA_2/hhoB.
degS activates degU_2 by phosphorylation.
Potassium cation activates kdpD.
Bacitracin/Ramoplanin A2/Vancomycin is linked to liaS_2 (relation type not given).
liaS_2 activates liaR by phosphorylation.
liaR induces expression of CB4_02230 [liaI], CB4_02231 [liaH], liaS_2 and liaR.
Oxygen is linked to srrB (relation type not given).
srrB activates srrA_3 by phosphorylation.
srrA_3 induces expression of ctaA.
yycG_1 activates yycF_1 by phosphorylation.
Oxygen is linked to nreB_1 (relation type not given).
nreB_1 activates nreC_2/nreC_1 by phosphorylation.
nreC_2/nreC_1 induces expression of nreB_1 and nreC_2/nreC_1.
rpoN induces expression of epsG.
graS activates graR by phosphorylation.
graR induces expression of yxdL and yxdM.
The complex of cheA_1/cheA_2 + hemAT_3 group (hemAT_3, mcpB_11, mcpB_16, mcpB_5, mcpA_7, mcpB_17, mcpB_18, mcpB_1, yoaH_1, mcpB_19, mcpB_20, mcpA_8, mcpB_2, mcpA_1, mcp4, mcpA_9, mcpA_10, mcpB_6, mcpB_7, mcpB_12, mcpB_13, mcpA_12, mcpB_14, mcpA_4, mcpA_6, mcpB_21, mcpA_2, mcpB_22, mcpA_3, yoaH_2, mcpB_3, mcpB_4, yoaH_3, mcpB_23, mcpA_5, mcp2, mcpB_15, mcpA_11, mcpA_13, mcpA_14, mcpA_15, mcpB_8, mcpB_9, mcpB_10) + cheW_1/cheW_2 activates cheY_2/cheY_3/cheY_4, cheB/cheB2 and cheV by phosphorylation.
cheB/cheB2 inhibits hemAT_3 group by demethylation.
cheR2 activates hemAT_3 group by methylation.
arlS_1/arlS_3/arlS_2 activates arlR_1/arlR_4/arlR_2 by phosphorylation.
kinE_6 activates spo0F by phosphorylation.
spo0F activates spo0B by phosphorylation.
spo0B activates spo0A_1 by phosphorylation.
kinE_1 activates spo0F by phosphorylation.
kinE_4/kinE_2 activates spo0F and spo0A_1 by phosphorylation.
Succinate/Fumarate is linked to citA (relation type not given).
citA activates citT by phosphorylation.
citT induces expression of dctA.
L-Glutamine is linked to glnK_1/glnK_2 (relation type not given).
glnK_1/glnK_2 activates cheY_1/spo0A_2 by phosphorylation.
cheY_1/spo0A_2 induces expression of glsA1 and alsT_1.
zraR_4 induces expression of ythB.
CB4_00681 [flgM] inhibits sigD.

Genes:
phoR_3 (CB4_03716): Alkaline phosphatase synthesis sensor protein PhoR [K07636; EC 2.7.13.3]
phoP (CB4_03717): Alkaline phosphatase synthesis transcriptional regulatory protein PhoP [K07658]
pstS (CB4_00261): Phosphate-binding protein PstS precursor [K02040]
cssS (CB4_02023): Sensor histidine kinase CssS [K07650; EC 2.7.13.3]
cssR (CB4_02022): Transcriptional regulatory protein CssR [K07770]
htrA_2 (CB4_03519): putative serine protease HtrA [K04771; EC 3.4.21.107]
hhoB (CB4_01577): putative serine protease HhoB precursor [K04771; EC 3.4.21.107]
hag_1 (CB4_00688): Flagellin [K02406]
hag_2 (CB4_00699): Flagellin [K02406]
sigD (CB4_01870): RNA polymerase sigma-D factor [K02405]
pomA (CB4_04180): Chemotaxis protein PomA [K02556]
kdpD (CB4_00972): Sensor protein KdpD [K07646; EC 2.7.13.3]
kdpA (CB4_00975): Potassium-transporting ATPase A chain [K01546]
kdpB (CB4_00974): Potassium-transporting ATPase B chain [K01547; EC 7.2.2.6]
kdpC (CB4_00973): Potassium-transporting ATPase C chain [K01548]
srrB (CB4_03228): Sensor protein SrrB [K07651; EC 2.7.13.3]
srrA_3 (CB4_03229): Transcriptional regulatory protein SrrA [K07775]
ctaA (CB4_00818): Heme A synthase [K02259; EC 1.17.99.9]
yycG_1 (CB4_00413): Sensor histidine kinase YycG [K07652; EC 2.7.13.3]
yycF_1 (CB4_00412): Transcriptional regulatory protein YycF [K07668]
dnaA (CB4_00385): Chromosomal replication initiator protein DnaA [K02313]
yxdL (CB4_02927): ABC transporter ATP-binding protein YxdL [K11631]
yxdM (CB4_02926): ABC transporter permease protein YxdM [K11632]
graS (CB4_02928): Sensor histidine kinase GraS [K19081; EC 2.7.13.3]
graR (CB4_02930): Response regulator protein GraR [K19082]
yycG_5 (CB4_02783): Sensor histidine kinase YycG [K14982; EC 2.7.13.3]
vanYB (CB4_01291): D-alanyl-D-alanine carboxypeptidase [K07260; EC 3.4.17.14]
arlS_1 (CB4_00032): Signal transduction histidine-protein kinase ArlS [K18940; EC 2.7.13.3]
arlS_3 (CB4_02734): Signal transduction histidine-protein kinase ArlS [K18940; EC 2.7.13.3]
arlS_2 (CB4_01248): Signal transduction histidine-protein kinase ArlS [K18940; EC 2.7.13.3]
arlR_1 (CB4_00033): Response regulator ArlR [K18941]
arlR_4 (CB4_02735): Response regulator ArlR [K18941]
arlR_2 (CB4_01247): Response regulator ArlR [K18941]
kinE_1 (CB4_00079): Sporulation kinase E [K02491; EC 2.7.13.3]
kinE_6 (CB4_03187): Sporulation kinase E [K07697; EC 2.7.13.3]
kapB (CB4_00204): Kinase-associated lipoprotein B precursor [K06347]
kinE_4 (CB4_02235): Sporulation kinase E [K13533; EC 2.7.13.3]
kinE_2 (CB4_00335): Sporulation kinase E [K13533; EC 2.7.13.3]
spo0F (CB4_00562): Sporulation initiation phosphotransferase F [K02490]
spo0B (CB4_01177): Sporulation initiation phosphotransferase B [K06375; EC 2.7.-.-]
spo0A_1 (CB4_01614): Stage 0 sporulation protein A [K07699]
citA (CB4_01349): Sensor histidine kinase CitA [K11691; EC 2.7.13.3]
citT (CB4_01350): Transcriptional regulatory protein CitT [K11692]
CB4_03728: NAD-dependent malic enzyme [K00027; EC 1.1.1.38]
CB4_00795: NAD-dependent malic enzyme [K00027; EC 1.1.1.38]
CB4_04003: putative accessory gene regulator protein [K07813]
CB4_00687: hypothetical protein [K03563]
degS (CB4_00672): Signal transduction histidine-protein kinase/phosphatase DegS [K07777; EC 2.7.13.3]
degU_2 (CB4_00673): Transcriptional regulatory protein DegU [K07692]
liaS_2 (CB4_02233): Sensor histidine kinase LiaS [K11617; EC 2.7.13.3]
liaR (CB4_02234): Transcriptional regulatory protein LiaR [K11618]
CB4_02230: hypothetical protein [K11619]
CB4_02231: phage shock protein PspA [K11620]
CB4_02232: hypothetical protein [K11622]
nreB_1 (CB4_03330): Oxygen sensor histidine kinase NreB [K07683; EC 2.7.13.3]
nreC_2 (CB4_03497): Oxygen regulatory protein NreC [K07696]
nreC_1 (CB4_03331): Oxygen regulatory protein NreC [K07696]
glnA_1 (CB4_02009): Glutamine synthetase [K01915; EC 6.3.1.2]
glnA_2 (CB4_02850): Glutamine synthetase [K01915; EC 6.3.1.2]
mmgA (CB4_00553): Acetyl-CoA acetyltransferase [K00626; EC 2.3.1.9]
thlA_1 (CB4_00588): Acetyl-CoA acetyltransferase [K00626; EC 2.3.1.9]
thlA_2 (CB4_01025): Acetyl-CoA acetyltransferase [K00626; EC 2.3.1.9]
thlA_3 (CB4_01996): Acetyl-CoA acetyltransferase [K00626; EC 2.3.1.9]
dctA (CB4_01351): C4-dicarboxylate transport protein [K11103]
rpoN (CB4_00770): RNA polymerase sigma-54 factor [K03092]
epsG (CB4_01157): Type II secretion system protein G precursor [K02650]
cheR2 (CB4_03071): Chemotaxis protein methyltransferase Cher2 [K00575; EC 2.1.1.80]
hemAT_3 (CB4_03984): Heme-based aerotactic transducer HemAT [K03406]
mcpB_11 (CB4_02683): Methyl-accepting chemotaxis protein McpB [K03406]
mcpB_16 (CB4_03498): Methyl-accepting chemotaxis protein McpB [K03406]
mcpB_5 (CB4_00968): Methyl-accepting chemotaxis protein McpB [K03406]
mcpA_7 (CB4_02749): Methyl-accepting chemotaxis protein McpA [K03406]
mcpB_17 (CB4_03639): Methyl-accepting chemotaxis protein McpB [K03406]
mcpB_18 (CB4_03643): Methyl-accepting chemotaxis protein McpB [K03406]
mcpB_1 (CB4_00116): Methyl-accepting chemotaxis protein McpB [K03406]
yoaH_1 (CB4_01013): putative methyl-accepting chemotaxis protein YoaH [K03406]
mcpB_19 (CB4_03655): Methyl-accepting chemotaxis protein McpB [K03406]
mcpB_20 (CB4_03690): Methyl-accepting chemotaxis protein McpB [K03406]
mcpA_8 (CB4_02890): Methyl-accepting chemotaxis protein McpA [K03406]
mcpB_2 (CB4_00239): Methyl-accepting chemotaxis protein McpB [K03406]
mcpA_1 (CB4_00262): Methyl-accepting chemotaxis protein McpA [K03406]
mcp4 (CB4_01131): Methyl-accepting chemotaxis protein 4 [K03406]
mcpA_9 (CB4_02912): Methyl-accepting chemotaxis protein McpA [K03406]
mcpA_10 (CB4_02921): Methyl-accepting chemotaxis protein McpA [K03406]
mcpB_6 (CB4_01208): Methyl-accepting chemotaxis protein McpB [K03406]
mcpB_7 (CB4_01221): Methyl-accepting chemotaxis protein McpB [K03406]
mcpB_12 (CB4_02965): Methyl-accepting chemotaxis protein McpB [K03406]
mcpB_13 (CB4_02981): Methyl-accepting chemotaxis protein McpB [K03406]
mcpA_12 (CB4_03817): Methyl-accepting chemotaxis protein McpA [K03406]
mcpB_14 (CB4_03023): Methyl-accepting chemotaxis protein McpB [K03406]
mcpA_4 (CB4_01298): Methyl-accepting chemotaxis protein McpA [K03406]
mcpA_6 (CB4_02212): Methyl-accepting chemotaxis protein McpA [K03406]
mcpB_21 (CB4_03924): Methyl-accepting chemotaxis protein McpB [K03406]
mcpA_2 (CB4_00436): Methyl-accepting chemotaxis protein McpA [K03406]
mcpB_22 (CB4_03999): Methyl-accepting chemotaxis protein McpB [K03406]
mcpA_3 (CB4_00512): Methyl-accepting chemotaxis protein McpA [K03406]
yoaH_2 (CB4_01406): putative methyl-accepting chemotaxis protein YoaH [K03406]
mcpB_3 (CB4_00551): Methyl-accepting chemotaxis protein McpB [K03406]
mcpB_4 (CB4_00581): Methyl-accepting chemotaxis protein McpB [K03406]
yoaH_3 (CB4_03252): putative methyl-accepting chemotaxis protein YoaH [K03406]
mcpB_23 (CB4_04098): Methyl-accepting chemotaxis protein McpB [K03406]
mcpA_5 (CB4_01508): Methyl-accepting chemotaxis protein McpA [K03406]
mcp2 (CB4_02432): Methyl-accepting chemotaxis protein 2 [K03406]
mcpB_15 (CB4_03296): Methyl-accepting chemotaxis protein McpB [K03406]
mcpA_11 (CB4_03329): Methyl-accepting chemotaxis protein McpA [K03406]
mcpA_13 (CB4_04143): Methyl-accepting chemotaxis protein McpA [K03406]
mcpA_14 (CB4_04144): Methyl-accepting chemotaxis protein McpA [K03406]
mcpA_15 (CB4_04192): Methyl-accepting chemotaxis protein McpA [K03406]
mcpB_8 (CB4_01565): Methyl-accepting chemotaxis protein McpB [K03406]
mcpB_9 (CB4_02478): Methyl-accepting chemotaxis protein McpB [K03406]
mcpB_10 (CB4_02611): Methyl-accepting chemotaxis protein McpB [K03406]
cheW_1 (CB4_01866): Chemotaxis protein CheW [K03408]
cheW_2 (CB4_04194): Chemotaxis protein CheW [K03408]
cheA_1 (CB4_01865): Chemotaxis protein CheA [K03407; EC 2.7.13.3]
cheA_2 (CB4_04193): Chemotaxis protein CheA [K03407; EC 2.7.13.3]
cheY_2 (CB4_01854): Chemotaxis protein CheY [K03413]
cheY_3 (CB4_02988): Chemotaxis protein CheY [K03413]
cheY_4 (CB4_03937): Chemotaxis protein CheY [K03413]
cheB (CB4_01863): Chemotaxis response regulator protein-glutamate methylesterase [K03412; EC 3.1.1.61, 3.5.1.44]
cheB2 (CB4_01864): Chemotaxis response regulator protein-glutamate methylesterase of group 2 operon [K03412; EC 3.1.1.61, 3.5.1.44]
cheV (CB4_02857): Chemotaxis protein CheV [K03415]
divK (CB4_03374): Polar-differentiation response regulator DivK [K11443]
crp_1 (CB4_03692): cAMP receptor protein [K10914]
crp_2 (CB4_03766): cAMP receptor protein [K10914]
glnK_1 (CB4_01415): Sensor histidine kinase GlnK [K07717; EC 2.7.13.3]
glnK_2 (CB4_02215): Sensor histidine kinase GlnK [K07717; EC 2.7.13.3]
cheY_1 (CB4_01416): Chemotaxis protein CheY [K07719]
spo0A_2 (CB4_02216): Stage 0 sporulation protein A [K07719]
glsA1 (CB4_02214): Glutaminase 1 [K01425; EC 3.5.1.2]
alsT_1 (CB4_02213): Amino-acid carrier protein AlsT [K11626]
yesS (CB4_00059): HTH-type transcriptional regulator YesS [K07720]
araC (CB4_00103): Arabinose operon regulatory protein [K07720]
zraR_4 (CB4_03377): Transcriptional regulatory protein ZraR [K15012]
ythB (CB4_02051): putative cytochrome bd menaquinol oxidase subunit II [K00426; EC 7.1.1.7]
yfkJ (CB4_00599): Low molecular weight protein-tyrosine-phosphatase YfkJ [K25307; EC 3.1.3.48]
mnaA (CB4_00586): UDP-N-acetylglucosamine 2-epimerase [K01791; EC 5.1.3.14]
wbpA_1 (CB4_01086): UDP-N-acetyl-D-glucosamine 6-dehydrogenase [K02472; EC 1.1.1.336]
CB4_00681: Anti-sigma-28 factor, FlgM [K02398]
